Organism: Leeuwenhoekiella polynyae. Proteins placed by automatic annotation (unreviewed entries).

Sub-pathway: 7,8-dihydroneopterin triphosphate from GTP
Step 1 of 1: GTP cyclohydrolase I (EC 3.5.4.16). Genes: folE (DSM02_3598, A0A4Q0NW29), folE (DSM02_2152, A0A4Q0P407)
  GTP + H2O = 7,8-dihydroneopterin 3'-triphosphate + formate + H(+) [RHEA:17473]

Pathway: 7,8-dihydroneopterin triphosphate biosynthesis (cofactor biosynthesis) in Leeuwenhoekiella polynyae.
